MapMan bin: Vesicle trafficking > post-Golgi trafficking > target membrane fusion > membrane fusion complexes > Qa-type SNARE components > SYP3-group component
Species: Actinidia chinensis
Database: MapMan bin assignment (PLAZA 5.0)
Identifier: 22.3.5.1.1.3
Parent bin: Vesicle trafficking > post-Golgi trafficking > target membrane fusion > membrane fusion complexes > Qa-type SNARE components

Genes assigned to this bin (4):
- Actinidia00937
- Actinidia13423
- Actinidia13923
- Actinidia14641
